UMP biosynthesis via de novo pathway in Cellulomonas uda

Class: Pyrimidine metabolism. Proteins placed by automatic annotation (unreviewed entries).

Sub-pathway: (S)-dihydroorotate from bicarbonate
Step 1 of 3: carbamoyl-phosphate synthase (glutamine-hydrolyzing) (EC 6.3.5.5); glutaminase (EC 3.5.1.2). Genes: carA (CUD01_12000, A0A4Y3KAN3)
  hydrogencarbonate + L-glutamine + 2 ATP + H2O = carbamoyl phosphate + L-glutamate + 2 ADP + phosphate + 2 H(+) [RHEA:18633]
  L-glutamine + H2O = L-glutamate + NH4(+) [RHEA:15889]
Step 1 of 3: carbamoyl-phosphate synthase (glutamine-hydrolyzing) (EC 6.3.5.5); carbamoyl-phosphate synthase (ammonia) (EC 6.3.4.16). Genes: carB (CUD01_11990, A0A4Y3KCL4)
  hydrogencarbonate + L-glutamine + 2 ATP + H2O = carbamoyl phosphate + L-glutamate + 2 ADP + phosphate + 2 H(+) [RHEA:18633]
  hydrogencarbonate + NH4(+) + 2 ATP = carbamoyl phosphate + 2 ADP + phosphate + 2 H(+) [RHEA:18029]
Step 2 of 3: aspartate carbamoyltransferase (EC 2.1.3.2). Genes: pyrB (CUD01_12030, A0A4Y3K8B0)
  carbamoyl phosphate + L-aspartate = N-carbamoyl-L-aspartate + phosphate + H(+) [RHEA:20013]
Step 3 of 3: dihydroorotase (EC 3.5.2.3). Genes: pyrC (CUD01_12020, A0A4Y3KCP2)
  (S)-dihydroorotate + H2O = N-carbamoyl-L-aspartate + H(+) [RHEA:24296]

Sub-pathway: orotate from (S)-dihydroorotate (quinone route)
Step 1 of 1: dihydroorotate dehydrogenase (quinone) (EC 1.3.5.2). Genes: pyrD (CUD01_10750, A0A4Y3K7Y4)
  (S)-dihydroorotate + a quinone = orotate + a quinol [RHEA:30187]

Sub-pathway: UMP from orotate
Step 1 of 2: orotate phosphoribosyltransferase (EC 2.4.2.10). Genes: pyrE (CUD01_29260, A0A4Y3KES8)
  orotidine 5'-phosphate + diphosphate = orotate + 5-phospho-alpha-D-ribose 1-diphosphate [RHEA:10380]
Step 2 of 2: orotidine-5'-phosphate decarboxylase (EC 4.1.1.23). Genes: pyrF (CUD01_11980, A0A4Y3KBJ8)
  orotidine 5'-phosphate + H(+) = UMP + CO2 [RHEA:11596]
